Pbr032979.1 targets
Pyrus bretschneideri, PlantRegMap

Method: promoter motif matches that lie in conserved elements or pass the FunTFBS conservation filter

Targets with a functional binding site (FunTFBS) (4):
Pbr032226.1, Pbr003773.1, Pbr003772.1, Pbr002733.1

Targets with a motif in a conserved element (18):
Pbr005420.1 Pbr035137.1 Pbr014329.2 Pbr042080.1 Pbr005760.1 Pbr035270.1 Pbr018196.1 Pbr023693.1 Pbr036012.1 Pbr037674.1 Pbr011497.1 Pbr036183.1 Pbr022789.1 Pbr011827.1 Pbr009587.1 Pbr042817.1 Pbr032476.1 Pbr012315.1
